Elizabethkingia anophelis 348-50
================================

Carbohydrate-active enzymes of this genome, by CAZy family (locus or protein name [GenBank protein]).
Taxonomy ID: 1117645
Lineage: cellular organisms; Bacteria; Pseudomonadati; FCB group; Bacteroidota/Chlorobiota group; Bacteroidota; Flavobacteriia; Flavobacteriales; Weeksellaceae; Elizabethkingia
Glycoside Hydrolases (GH) in 65 proteins; GlycosylTransferases (GT) in 41 proteins; Polysaccharide Lyases (PL) in 3 proteins; Carbohydrate Esterases (CE) in 3 proteins; Carbohydrate-Binding Modules (CBM) in 11 proteins

GH1
  J2O10_03225 [UTG30877.1]
GH2
  J2O10_14810 [UTG32132.1]
  J2O10_07495 [UTG32089.1]
  J2O10_06845 [UTG31541.1]
  J2O10_02135 [UTG30670.1]
GH3
  J2O10_05125 [UTG31233.1]
  J2O10_06495 [UTG31476.1]
  J2O10_05825 (BglX) [UTG31356.1]
  J2O10_14380 [UTG29353.1]
  J2O10_03360 [UTG30902.1]
GH5+CBM6
  J2O10_01205 [UTG30502.1]
GH13
  J2O10_06920 [UTG31556.1]
  J2O10_14930 [UTG29457.1]
GH16
  J2O10_16310 [UTG29725.1]
GH18
  J2O10_06860 [UTG31544.1]
  J2O10_04845 [UTG31180.1]
  J2O10_12775 [UTG29052.1]
  J2O10_15845 [UTG29638.1]
  J2O10_12780 [UTG29053.1]
GH18+CE4+GT2
  J2O10_00995 [UTG30464.1]
GH19
  J2O10_12605 [UTG29019.1]
  J2O10_18770 [UTG30177.1]
GH20
  J2O10_16735 [UTG29805.1]
  J2O10_01360 [UTG30527.1]
  J2O10_14750 [UTG29424.1]
  J2O10_10725 [UTG28666.1]
GH23
  J2O10_16190 [UTG32137.1]
GH25
  J2O10_12245 [UTG28950.1]
GH27
  J2O10_15880 [UTG29645.1]
GH29
  J2O10_06020 [UTG31391.1]
  J2O10_09480 [UTG28433.1]
  J2O10_03365 [UTG30903.1]
  J2O10_02130 [UTG30669.1]
  J2O10_14820 [UTG29436.1]
  J2O10_19085 [UTG30237.1]
GH29+CBM32
  J2O10_03475 [UTG30923.1]
GH31+CBM32
  J2O10_18145 [UTG30063.1]
GH35
  J2O10_07315 [UTG31622.1]
GH36
  J2O10_15910 [UTG32135.1]
GH37
  J2O10_01705 [UTG30587.1]
GH43+CBM32
  J2O10_18415 [UTG30114.1]
GH63
  J2O10_18005 [UTG30036.1]
GH65
  J2O10_01760 [UTG30598.1]
GH73
  J2O10_02085 [UTG30661.1]
GH73+CBM50+CBM50
  J2O10_12510 [UTG29003.1]
GH88
  J2O10_15930 [UTG29654.1]
GH89
  J2O10_06430 [UTG31463.1]
GH92
  J2O10_06445 [UTG31466.1]
  J2O10_17830 [UTG30004.1]
  J2O10_11475 [UTG28803.1]
GH95
  J2O10_06815 [UTG31535.1]
  J2O10_12925 [UTG29082.1]
GH97
  J2O10_08135 [UTG31778.1]
  J2O10_18010 [UTG30037.1]
GH109
  J2O10_01940 [UTG30633.1]
GH123
  J2O10_14735 [UTG29421.1]
GH125
  J2O10_17875 [UTG30013.1]
GH130
  J2O10_00085 [UTG30290.1]
  J2O10_00520 [UTG30375.1]
GH144
  J2O10_05830 [UTG31357.1]
GH154
  J2O10_15240 [UTG29519.1]
GH171
  J2O10_13965 [UTG29279.1]
GHnc
  J2O10_07190 [UTG31598.1]
GT1
  J2O10_11170 [UTG28750.1]
GT2
  J2O10_05690 [UTG31334.1]
  J2O10_05665 [UTG31330.1]
  J2O10_05680 [UTG31333.1]
  J2O10_05695 [UTG31335.1]
  J2O10_10785 [UTG32110.1]
  J2O10_05675 [UTG31332.1]
  J2O10_04090 [UTG31040.1]
  J2O10_10745 [UTG28670.1]
  J2O10_02180 [UTG30679.1]
  J2O10_10770 [UTG28675.1]
  J2O10_18650 [UTG30154.1]
  J2O10_17935 [UTG30024.1]
  J2O10_15905 [UTG29650.1]
  J2O10_03100 [UTG30854.1]
  J2O10_10315 [UTG28591.1]
GT4
  J2O10_05655 [UTG31328.1]
  J2O10_05530 [UTG31305.1]
  J2O10_05640 [UTG32074.1]
  J2O10_05700 [UTG31336.1]
  J2O10_06500 (BshA) [UTG31477.1]
  J2O10_05645 [UTG31326.1]
  J2O10_10775 [UTG28676.1]
  J2O10_18660 [UTG30156.1]
  J2O10_02015 [UTG30647.1]
GT5
  J2O10_05380 (fragment) [UTG31278.1]
  J2O10_17890 [UTG30015.1]
GT8
  J2O10_05685 [UTG32075.1]
GT19
  J2O10_11030 (LpxB) [UTG28723.1]
GT28
  J2O10_09875 (MurG) [UTG28508.1]
GT30
  J2O10_10890 [UTG32111.1]
GT32
  J2O10_04290 [UTG31078.1]
  J2O10_12295 [UTG28960.1]
GT35
  J2O10_14715 (GlgP) [UTG29417.1]
GT51
  J2O10_08940 [UTG31936.1]
  J2O10_02445 (MtgA) [UTG30731.1]
GT119
  J2O10_09285 (RodA) [UTG31997.1]
  J2O10_09870 [UTG28507.1]
GT129
  J2O10_05660 [UTG31329.1]
GTnc
  J2O10_05085 [UTG31228.1]
PL8
  J2O10_04935 [UTG31198.1]
  J2O10_04940 [UTG31199.1]
PL35
  J2O10_04915 [UTG31194.1]
CE11
  J2O10_03680 [UTG30963.1]
CE14
  J2O10_10940 (Bshb1) [UTG28707.1]
CBM13
  J2O10_17530 [UTG29947.1]
CBM20+CBM20+GH77
  J2O10_11160 [UTG28748.1]
CBM32
  J2O10_16650 [UTG29789.1]
CBM48+GH13
  J2O10_17885 (GlgB) [UTG32158.1]
CBM50+CBM50+CBM50+CBM50
  J2O10_08025 [UTG31758.1]
CBMnc
  J2O10_06870 [UTG31546.1]